Organism: Drosophila melanogaster

Inferred computationally, by protein orthology, from the curated human pathway; names of forms and residue numbers follow that pathway's proteins.

Steps (the source gives no order):

(1) CYP19A1 hydroxylates ANDST to E1
Inputs: 3 NADPH + ANDST + 3 O2 + 4 H+
Outputs: HCOOH + 3 NADP+ + 4 H2O + E1 + 4 H+
Compartment: cytosol
Catalyst: Homologues of CYP19A1 [endoplasmic reticulum membrane], steroid hydroxylase activity
Where:
  ANDST = androst-4-ene-3,17-dione
  HCOOH = formate
  E1 = estrone
  Homologues of CYP19A1 = any of CYP19A1 (Cyp4d14), CYP19A1 (Cyp4ae1), CYP19A1 (Cyp4d1), CYP19A1 (Cyp4d2), CYP19A1 (Cyp4e2), CYP19A1 (Cyp4g1), CYP19A1 (Cyp4ad1), CYP19A1 (Cyp4e1), CYP19A1 (Cyp4p2), CYP19A1 (Cyp4p1), CYP19A1 (Cyp4p3), CYP19A1 (Cyp4aa1), CYP19A1 (Cyp4c3), CYP19A1 (sad), CYP19A1 (Cyp4e3), CYP19A1 (Cyp4d21), CYP19A1 (Cyp4ac3), CYP19A1 (Cyp4ac2), CYP19A1 (Cyp4ac1), CYP19A1 (Cyp316a1), CYP19A1 (Cyp4d8), CYP19A1 (Cyp312a1), CYP19A1 (Cyp4s3), CYP19A1 (Cyp4g15), CYP19A1 (Cyp4d20)
PMID: 8076586, 2171939
Follows, from another pathway: DHA isomerizes to 4-Androstene3,17-dione

(2) CYP4V2 omega-hydroxylates DHA to HDoHE
Inputs: NADPH [cytosol] + O2 [cytosol] + H+ [cytosol] + DHA [endoplasmic reticulum membrane]
Outputs: H2O [cytosol] + NADP+ [cytosol] + HDoHE [endoplasmic reticulum membrane]
Catalyst: CYP4V2 (Cyp4c3) [endoplasmic reticulum membrane], oxidoreductase activity, acting on paired donors, with incorporation or reduction of molecular oxygen, NAD(P)H as one donor, and incorporation of one atom of oxygen (EC 1.14.13)
Where:
  DHA = (4Z,7Z,10Z,13Z,16Z,19Z)-docosahexaenoate
  HDoHE = (4Z,7Z,10Z,13Z,16Z,19Z)-22-hydroxydocosahexaenoate
PMID: 22772592, 15042513, 19661213

Members (25): Cyp312a1, Cyp316a1, Cyp4aa1, Cyp4ac1, Cyp4ac2, Cyp4ac3, Cyp4ad1, Cyp4ae1, Cyp4c3, Cyp4d1, Cyp4d14, Cyp4d2, Cyp4d20, Cyp4d21, Cyp4d8, Cyp4e1, Cyp4e2, Cyp4e3, Cyp4g1, Cyp4g15, Cyp4p1, Cyp4p2, Cyp4p3, Cyp4s3, sad

Name of the pathway: Endogenous sterols
Reactome R-DME-211976; GO: sterol metabolic process (GO:0016125)

Part of: Cytochrome P450 - arranged by substrate type

PMID: 16872679, 15102545, 16584116